A KEGG organism pathway
Organism: Macaca thibetana thibetana (Pere David's macaque) (Eukaryotes > Animals > Mammals > Primates)
Projected from a reference pathway through KEGG orthologs, so not all of it need apply to this organism.

Reaction sequence 1 (genes listed for only part of it):
Step 1: 4-Hydroxybenzoate + all-trans-Polyprenyl diphosphate => 4-Hydroxy-3-polyprenylbenzoate. all-trans-Polyprenyl diphosphate + 4-Hydroxybenzoate <=> 4-Hydroxy-3-polyprenylbenzoate + Diphosphate (R05000, EC 2.5.1.39). Catalysed by 4-hydroxybenzoate polyprenyltransferase: COQ2 (126954555).
Step 2: 4-Hydroxy-3-polyprenylbenzoate => 3,4-Dihydroxy-5-polyprenylbenzoate. 4-Hydroxy-3-polyprenylbenzoate + 2 Reduced [2Fe-2S] ferredoxin + Oxygen + 2 H+ <=> 3,4-Dihydroxy-5-polyprenylbenzoate + 2 Oxidized [2Fe-2S] ferredoxin + H2O (R08770, EC 1.14.15.45). Catalysed by 4-hydroxy-3-polyprenylbenzoate 5-hydroxylase / 2-methoxy-6-polyprenylphenol 4-hydroxylase: COQ6 (126959531).
Step 3: 3,4-Dihydroxy-5-polyprenylbenzoate => 3-Methoxy-4-hydroxy-5-polyprenylbenzoate. 3,4-Dihydroxy-5-polyprenylbenzoate + S-Adenosyl-L-methionine <=> 3-Methoxy-4-hydroxy-5-polyprenylbenzoate + S-Adenosyl-L-homocysteine (R08771, EC 2.1.1.114). Catalysed by polyprenyldihydroxybenzoate methyltransferase / 3-demethylubiquinol 3-O-methyltransferase: COQ3 (126952182).
Step 4: 3-Methoxy-4-hydroxy-5-polyprenylbenzoate => 2-Polyprenyl-6-methoxyphenol. Reaction R08772. No gene is listed for this step.
Step 5: 2-Polyprenyl-6-methoxyphenol => 2-Methoxy-6-all-trans-polyprenyl-1,4-benzoquinol. 2-Polyprenyl-6-methoxyphenol + 2 Reduced [2Fe-2S] ferredoxin + Oxygen + 2 H+ <=> 2-Methoxy-6-all-trans-polyprenyl-1,4-benzoquinol + 2 Oxidized [2Fe-2S] ferredoxin + H2O (R13426, EC 1.14.15.46). Catalysed by 4-hydroxy-3-polyprenylbenzoate 5-hydroxylase / 2-methoxy-6-polyprenylphenol 4-hydroxylase: COQ6.
Step 6: 2-Methoxy-6-all-trans-polyprenyl-1,4-benzoquinol => 5-Methoxy-2-methyl-3-(all-trans-polyprenyl)benzene-1,4-diol. S-Adenosyl-L-methionine + 2-Methoxy-6-all-trans-polyprenyl-1,4-benzoquinol <=> S-Adenosyl-L-homocysteine + 5-Methoxy-2-methyl-3-(all-trans-polyprenyl)benzene-1,4-diol (R09737, EC 2.1.1.201). Catalysed by 2-methoxy-6-polyprenyl-1,4-benzoquinol methylase: COQ5 (126930661).
Step 7: 5-Methoxy-2-methyl-3-(all-trans-polyprenyl)benzene-1,4-diol <=> 2-Polyprenyl-3-methyl-6-methoxy-1,4-benzoquinone. Reaction R13456. No gene is listed for this step.
Step 8: 2-Polyprenyl-3-methyl-6-methoxy-1,4-benzoquinone => 2-Polyprenyl-3-methyl-5-hydroxy-6-methoxy-1,4-benzoquinone. Reaction R13408. No gene is listed for this step.
Step 9: 2-Polyprenyl-3-methyl-5-hydroxy-6-methoxy-1,4-benzoquinone <=> Ubiquinone. 2-Polyprenyl-3-methyl-5-hydroxy-6-methoxy-1,4-benzoquinone + S-Adenosyl-L-methionine <=> Ubiquinone + S-Adenosyl-L-homocysteine (R08781, EC 2.1.1.64). Catalysed by polyprenyldihydroxybenzoate methyltransferase / 3-demethylubiquinol 3-O-methyltransferase: COQ3.

Further reactions:
Phylloquinol => Vitamin K1 epoxide. Gla protein + Vitamin K1 epoxide + H2O <=> Gla protein precursor + Phylloquinol + CO2 + Oxygen (R05144, EC 4.1.1.90). Catalysed by vitamin K-dependent gamma-carboxylase: GGCX (126933385).
Phylloquinone => Phylloquinol. Phylloquinone + NADH + H+ <=> Phylloquinol + NAD+ (R03816, EC 1.6.5.2). Catalysed by NAD(P)H dehydrogenase (quinone): NQO1 (126944082).
Menaquinol => 2,3-Epoxymenaquinone. 2,3-Epoxymenaquinone + Gla protein + H2O <=> Menaquinol + Gla protein precursor + CO2 + Oxygen (R09991, EC 4.1.1.90). Catalysed by vitamin K-dependent gamma-carboxylase: GGCX.
Menaquinone => Menaquinol. Menaquinone + H+ + NADH <=> Menaquinol + NAD+ (R02964, EC 1.6.5.2). Catalysed by NAD(P)H dehydrogenase (quinone): NQO1.
L-Tyrosine => 3-(4-Hydroxyphenyl)pyruvate. L-Tyrosine + 2-Oxoglutarate <=> 3-(4-Hydroxyphenyl)pyruvate + L-Glutamate (R00734, EC 2.6.1.5). Catalysed by tyrosine aminotransferase: TAT (126943735).
3-(4-Hydroxyphenyl)pyruvate => Homogentisate. 3-(4-Hydroxyphenyl)pyruvate + Oxygen <=> Homogentisate + CO2 (R02521, EC 1.13.11.27). Catalysed by 4-hydroxyphenylpyruvate dioxygenase: HPD (126930645).
2-Hexaprenyl-3-methyl-5-hydroxy-6-methoxy-1,4-benzoquinone => Ubiquinone. 2-Hexaprenyl-3-methyl-5-hydroxy-6-methoxy-1,4-benzoquinone + S-Adenosyl-L-methionine <=> Ubiquinone-6 + S-Adenosyl-L-homocysteine (R02175, EC 2.1.1.64). Catalysed by polyprenyldihydroxybenzoate methyltransferase / 3-demethylubiquinol 3-O-methyltransferase: COQ3.
S-Adenosyl-L-methionine + 3-Demethylubiquinone-9 <=> S-Adenosyl-L-homocysteine + Ubiquinone-9 (R07235, EC 2.1.1.64). Catalysed by polyprenyldihydroxybenzoate methyltransferase / 3-demethylubiquinol 3-O-methyltransferase: COQ3.
2-Polyprenyl-6-methoxyphenol + Oxygen <=> 2-Polyprenyl-6-methoxy-1,4-benzoquinone + H2O (R08773, EC 1.14.13.-). Catalysed by 4-hydroxy-3-polyprenylbenzoate 5-hydroxylase / 2-methoxy-6-polyprenylphenol 4-hydroxylase: COQ6.
2-Polyprenyl-6-methoxy-1,4-benzoquinone + S-Adenosyl-L-methionine <=> 2-Polyprenyl-3-methyl-6-methoxy-1,4-benzoquinone + S-Adenosyl-L-homocysteine (R08774). Catalysed by 2-methoxy-6-polyprenyl-1,4-benzoquinol methylase: COQ5.

Name of this pathway: Ubiquinone and other terpenoid-quinone biosynthesis - Macaca thibetana thibetana (Pere David's macaque)
KEGG pathway mthb00130
Class: Metabolism > Metabolism of cofactors and vitamins

Modules complete in this genome:
Ubiquinone biosynthesis, eukaryotes, 4-hydroxybenzoate + polyprenyl-PP => ubiquinone (M00128)
